Nucleotide metabolism > purines > extracellular ATP > apyrase (APY)
Solanum tuberosum, MapMan bin assignment (PLAZA 5.0)

Identifier: 6.1.6.2
Parent bin: Nucleotide metabolism > purines > extracellular ATP

Genes assigned to this bin (1):
- LOC102582098 (probable apyrase 6)
